RNA polymerase in Aeoliella mucimassa Pan181

Genome GCF_007748035.1 (Planctomycetota); 7 of 16 orthologous groups present.

- RpoA, DNA-directed RNA polymerase, alpha subunit/40 kD subunit (COG0202): Pan181_RS06905 (WP_145246130.1, 443 aa), Pan181_RS08525 (WP_231943788.1, 90 aa), Pan181_RS22100 (WP_145250297.1, 330 aa)
- RpoB, DNA-directed RNA polymerase, beta subunit/140 kD subunit (COG0085): Pan181_RS21050 (WP_145249782.1, 1240 aa)
- RpoC, DNA-directed RNA polymerase, beta' subunit/160 kD subunit (COG0086): Pan181_RS21055 (WP_145249783.1, 1461 aa)
- RpoD, DNA-directed RNA polymerase, sigma subunit (sigma70/sigma32) (COG0568): Pan181_RS03015 (WP_315861144.1, 503 aa), Pan181_RS05375 (WP_145245857.1, 309 aa), Pan181_RS15710 (WP_145247981.1, 546 aa), Pan181_RS19000 (WP_145249103.1, 293 aa), Pan181_RS20215 (WP_231943654.1, 522 aa), Pan181_RS24450 (WP_145251404.1, 557 aa)
- RpoE, DNA-directed RNA polymerase specialized sigma subunit, sigma24 family (COG1595): Pan181_RS00395 (WP_145244949.1, 185 aa), Pan181_RS02230 (WP_197528842.1, 211 aa), Pan181_RS02335 (WP_145245300.1, 205 aa), Pan181_RS02670 (WP_197528852.1, 174 aa), Pan181_RS02695 (WP_197528853.1, 188 aa), Pan181_RS03770 (WP_197528886.1, 212 aa), Pan181_RS04850 (WP_145245753.1, 205 aa), Pan181_RS04890 (WP_197528918.1, 204 aa), Pan181_RS05840 (WP_145245937.1, 177 aa), Pan181_RS06065 (WP_145245976.1, 188 aa), Pan181_RS07110 (WP_145246164.1, 166 aa), Pan181_RS09310 (WP_231943795.1, 180 aa), Pan181_RS09940 (WP_145246676.1, 191 aa), Pan181_RS10075 (WP_145246694.1, 181 aa), Pan181_RS10160 (WP_145246709.1, 212 aa), Pan181_RS11030 (WP_145246861.1, 181 aa), Pan181_RS11050 (WP_145246865.1, 185 aa), Pan181_RS11075 (WP_145246870.1, 206 aa), Pan181_RS11560 (WP_231943816.1, 178 aa), Pan181_RS11625 (WP_145246986.1, 175 aa), Pan181_RS12070 (WP_145247074.1, 183 aa), Pan181_RS13395 (WP_145247305.1, 189 aa), Pan181_RS13475 (WP_145247315.1, 181 aa), Pan181_RS13625 (WP_261342228.1, 166 aa), Pan181_RS13705 (WP_197528333.1, 178 aa), Pan181_RS13835 (WP_145247383.1, 186 aa), Pan181_RS13910 (WP_197528347.1, 187 aa), Pan181_RS13985 (WP_197528353.1, 182 aa), Pan181_RS14660 (WP_145247622.1, 192 aa), Pan181_RS15115 (WP_145247777.1, 175 aa), Pan181_RS15380 (WP_145247865.1, 171 aa), Pan181_RS15560 (WP_197528400.1, 213 aa), Pan181_RS16525 (WP_145248274.1, 178 aa), Pan181_RS17100 (WP_145248472.1, 174 aa), Pan181_RS17910 (WP_197528471.1, 204 aa), Pan181_RS18255 (WP_145248868.1, 183 aa), Pan181_RS20650 (WP_145249652.1, 191 aa), Pan181_RS22070 (WP_261342240.1, 182 aa), Pan181_RS22525 (WP_145250508.1, 754 aa), Pan181_RS23630 (WP_145251047.1, 179 aa), Pan181_RS23665 (WP_197528642.1, 186 aa), Pan181_RS24045 (WP_145251255.1, 168 aa), Pan181_RS24135 (WP_145251288.1, 181 aa), Pan181_RS24255 (WP_145251333.1, 212 aa), Pan181_RS24725 (WP_197528684.1, 180 aa), Pan181_RS25270 (WP_197528707.1, 200 aa), Pan181_RS25505 (WP_231943705.1, 219 aa), Pan181_RS25580 (WP_145251804.1, 177 aa), Pan181_RS25605 (WP_145251814.1, 248 aa), Pan181_RS26150 (WP_197528364.1, 176 aa)
- RpoN, DNA-directed RNA polymerase specialized sigma subunit, sigma54 homolog (COG1508): Pan181_RS20795 (WP_145249702.1, 507 aa)
- FliA, DNA-directed RNA polymerase specialized sigma subunit (COG1191): Pan181_RS07315 (WP_145246205.1, 264 aa)
Not found in this genome: RpoE (COG3343), RpoEps (COG5503), RpoF (COG1460), RpoZ (COG1758), RPB5 (COG2012), RPB7 (COG1095), RPB9 (COG1594), RPB11 (COG1761), RPC10 (COG1996)
